MapMan bin: Protein biosynthesis > ribosome biogenesis > small ribosomal subunit (SSU) > SSU processome > pre-40S ribosomal subunit nuclear assembly > UtpC module > assembly factor (RRP7)
Species: Malus domestica
Database: MapMan bin assignment (PLAZA 5.0)
Identifier: 17.1.3.2.1.4.2
Parent bin: Protein biosynthesis > ribosome biogenesis > small ribosomal subunit (SSU) > SSU processome > pre-40S ribosomal subunit nuclear assembly > UtpC module

Genes assigned to this bin (2):
- MD09G1079700
- MD17G1070200
